Organism: Penicillium antarcticum. Proteins placed by automatic annotation (unreviewed entries).

Member: tRNA (guanine(46)-N(7))-methyltransferase (EC 2.1.1.33). Genes: TRM8 (PENANT_c005G08460, A0A1V6QFW4)
  guanosine(46) in tRNA + S-adenosyl-L-methionine = N(7)-methylguanosine(46) in tRNA + S-adenosyl-L-homocysteine [RHEA:42708]
Other members. Genes: PENANT_c013G01043 (A0A1V6Q4V8)

Pathway: N(7)-methylguanine-tRNA biosynthesis (trna modification) in Penicillium antarcticum.
